# Hormone signaling - Acipenser ruthenus (sterlet)
KEGG pathway arut04081
Organism: Acipenser ruthenus (sterlet) (Eukaryotes > Animals > Fishes > other Actinopterygii)
Derived from the reference map by orthology, which does not show that the pathway is active here.
Class: Environmental Information Processing > Signaling molecules and interaction

[Interactions and regulation (reference wiring, genes placed by orthology)]
- 117411745 [TRH]/117412634 [TRH]/117964064 [TRH] activates trhr2 group (trhr2, 117394284 [TRHR], 117400768 [TRHR], 117418442 [TRHR], 117424826 [TRHR], 117429724 [TRHR]).
- trhr2 group activates gna14a group (gna14a, gnb3a, gngt1, gngt2a, 117421535 [GNAQ], 117408955 [GNA14], 117967943 [GNB2], 117417145 [GNB4], 117423562 [GNB4], 117964299 [GNB5], 117402437 [GNG4], 117401393 [GNG7], 117428921 [GNG7], 117411720 [GNG10], 117402097 [GNG12], 117413369 [GNG12], 117417334 [GNG12], 117971992 [GNG12], 117431412 [GNG13], 117435160 [GNGT2]).
- gna14a group activates plcb2 group (plcb2, 117398658 [PLCB], 117402388 [PLCB], 117402733 [PLCB], 117410730 [PLCB], 117411059 [PLCB], 117967866 [PLCB]).
- 117425089 [NPPA]/117426083 [NPPA] activates 117395595 [NPR1]/117965078 [NPR1].
- 117395595 [NPR1]/117965078 [NPR1] activates 3',5'-Cyclic GMP.
- 3',5'-Cyclic GMP activates prkg3 group (prkg3, 117397688 [PRKG1], 117414972 [PRKG1], 117418513 [PRKG1], 117417630 [PRKG2], 117962943 [PRKG2]).
- Urodilatin activates 117395595 [NPR1]/117965078 [NPR1].
- ghrh activates ghrhrl/117394551 [GHRHR].
- ghrhrl/117394551 [GHRHR] activates gnb3a group (gnb3a, gngt1, gngt2a, 117422288 [GNAS], 117431829 [GNAS], 117967943 [GNB2], 117417145 [GNB4], 117423562 [GNB4], 117964299 [GNB5], 117402437 [GNG4], 117401393 [GNG7], 117428921 [GNG7], 117411720 [GNG10], 117402097 [GNG12], 117413369 [GNG12], 117417334 [GNG12], 117971992 [GNG12], 117431412 [GNG13], 117435160 [GNGT2]).
- gnb3a group activates adcy2b group (adcy2b, adcy3a, adcy7, adcy8, adcy9, 117394455 [ADCY1], 117399269 [ADCY1], 117399819 [ADCY2], 117398126 [ADCY4], 117398838 [ADCY4], 117408099 [ADCY5], 117426957 [ADCY5], 117400918 [ADCY6], 117966951 [ADCY6], 117425878 [ADCY7], 117418288 [ADCY9]).
- adcy2b group activates 3',5'-Cyclic AMP.
- 3',5'-Cyclic AMP activates 117402119 [PKA] group (117402119 [PKA], 117413096 [PKA], 117417322 [PKA], 117962254 [PKA]).
- 117404541 [SST] group (117404541 [SST], 117417431 [SST], 117417454 [SST], 117423209 [SST], 117423724 [SST], 117967985 [SST]) activates 117398585 [SSTR1] group (117398585 [SSTR1], 117422203 [SSTR1], 117963887 [SSTR1], 117967852 [SSTR1], 117973922 [SSTR1], 117423444 [SSTR2], 117423609 [SSTR2], 117424251 [SSTR2], 117424773 [SSTR2], 117432907 [SSTR3], 117968000 [SSTR3], 117417779 [SSTR5], 117431315 [SSTR5]).
- 117398585 [SSTR1] group activates gnao1a group (gnao1a, gnb3a, gngt1, gngt2a, 117411929 [GNAI], 117413834 [GNAI], 117415649 [GNAI], 117419852 [GNAI], 117430950 [GNAI], 117966022 [GNAI], 117967943 [GNB2], 117417145 [GNB4], 117423562 [GNB4], 117964299 [GNB5], 117402437 [GNG4], 117401393 [GNG7], 117428921 [GNG7], 117411720 [GNG10], 117402097 [GNG12], 117413369 [GNG12], 117417334 [GNG12], 117971992 [GNG12], 117431412 [GNG13], 117435160 [GNGT2]).
- gnao1a group inhibits adcy2b group.
- 117397831 [GNRH] group (117397831 [GNRH], 117404111 [GNRH], 117968927 [GNRH], 117969117 [GNRH]) activates 117395325 [GNRHR] group (117395325 [GNRHR], 117395601 [GNRHR], 117420434 [GNRHR], 117428344 [GNRHR], 117428348 [GNRHR], 117429716 [GNRHR], 117429719 [GNRHR], 117962353 [GNRHR], 117969843 [GNRHR]).
- 117395325 [GNRHR] group activates gna14a group and gnb3a group.
- ucn1 group (ucn1, ucn3l, 117394966 [CRH], 117400473 [CRH], 117964412 [CRH], 117402780 [UCN], 117411816 [UCN2_3], 117963464 [UCN2_3]) activates crhr1 group (crhr1, 117970161 [CRHR1], 117399726 [CRHR2], 117435756 [CRHR2]).
- crhr1 group activates gna14a group, gnao1a group and gnb3a group.
- L-Noradrenaline/L-Adrenaline activates 117397757 [ADRA1A] group (117397757 [ADRA1A], 117417686 [ADRA1A], 117966103 [ADRA1A], 117412908 [ADRA1B], 117973754 [ADRA1B], 117408908 [ADRA1D], 117420968 [ADRA1D]), adra2a group (adra2a, 117418090 [ADRA2A], 117397801 [ADRA2B], 117966111 [ADRA2B], 117409626 [ADRA2C], 117413076 [ADRA2C], 117420996 [ADRA2C]) and adrb1 group (adrb1, 117415298 [ADRB1], 117431096 [ADRB2], 117964630 [ADRB2], 117397716 [ADRB3], 117962450 [ADRB3]).
- adrb1 group activates gnb3a group and gnao1a group.
- adra2a group activates gnao1a group.
- 117397757 [ADRA1A] group activates gna14a group.
- 117409059 [NPR2] group (117409059 [NPR2], 117409117 [NPR2], 117411105 [NPR2], 117416441 [NPR2], 117420438 [NPR2], 117963557 [NPR2], 117970475 [NPR2]) activates 3',5'-Cyclic GMP.
- hcrt/117405837 [HCRT]/117973157 [HCRT] activates hcrtr2 group (hcrtr2, 117403187 [HCRTR2], 117413432 [HCRTR2], 117413596 [HCRTR2]).
- hcrtr2 group activates gna14a group and gnb3a group.
- prlh activates 117397718 [PRLHR] group (117397718 [PRLHR], 117416007 [PRLHR], 117416054 [PRLHR], 117417695 [PRLHR], 117422241 [PRLHR], 117430519 [PRLHR], 117435107 [PRLHR], 117968939 [PRLHR]).
- 117397718 [PRLHR] group activates gna14a group and gnao1a group.
- agt activates agtr1a/117406812 [AGTR1]/117423670 [AGTR1] and 117412500 [AGTR2]/117430491 [AGTR2].
- 117412500 [AGTR2]/117430491 [AGTR2] activates gnao1a group.
- gnao1a group activates 117394670 [NOS1] group (117394670 [NOS1], 117394704 [NOS1], 117426910 [NOS1], 117428352 [NOS1]).
- agtr1a/117406812 [AGTR1]/117423670 [AGTR1] activates gna14a group.
- 117433660 [HAMP]/117434269 [HAMP] inhibits slc40a1/117427204 [SLC40A1]/si:ch211-254p10.2.
- Dopamine activates drd5a group (drd5a, 117413161 [DRD1], 117431345 [DRD1], 117397814 [DRD5], 117414499 [DRD5], 117417664 [DRD5], 117420392 [DRD5], 117962349 [DRD5]), 117397142 [DRD2] group (117397142 [DRD2], 117397444 [DRD2], 117433922 [DRD2], 117964779 [DRD2], 117406286 [DRD3], 117972721 [DRD3], 117415356 [DRD4], 117432453 [DRD4], 117434428 [DRD4]) and the complex of 117413161 [DRD1]/117431345 [DRD1] + 117397444 [DRD2] group (117397142 [DRD2], 117397444 [DRD2], 117433922 [DRD2], 117964779 [DRD2]).
- 117397142 [DRD2] group activates gnao1a group.
- drd5a group activates gnb3a group.
- 117413161 [DRD1]/117431345 [DRD1] activates gna14a group.
- 117413161 [DRD1]/117431345 [DRD1] binds 117397444 [DRD2] group.
- pmch/117419501 [PMCH] activates 117417659 [MCHR1] group (117417659 [MCHR1], 117423602 [MCHR1], 117424769 [MCHR1], 117424779 [MCHR1], 117431184 [MCHR1], 117412971 [MCHR2], 117431031 [MCHR2]).
- 117417659 [MCHR1] group activates gna14a group and gnao1a group.
- 117403773 [AVP] group (117403773 [AVP], 117404099 [AVP], 117404102 [AVP], 117966150 [AVP]) activates 117415214 [AVPR1A] group (117415214 [AVPR1A], 117419608 [AVPR1A], 117426213 [AVPR1B], 117435559 [AVPR1B], 117970990 [AVPR1B]) and 117411751 [AVPR2] group (117411751 [AVPR2], 117412522 [AVPR2], 117414619 [AVPR2], 117419705 [AVPR2]).
- 117411751 [AVPR2] group activates gna14a group.
- 117415214 [AVPR1A] group activates gnb3a group.
- 117411970 [OXTR]/117413777 [OXTR] activates gna14a group.
- igf1 group (igf1, 117414927 [IGF1], 117431928 [IGF2], 117435150 [IGF2]) activates 117427860 [IGF1R]/117963120 [IGF1R].
- 117427860 [IGF1R]/117963120 [IGF1R] activates irs2b/117412261 [IRS2].
- irs2b/117412261 [IRS2] activates pik3cb group (pik3cb, 117417151 [PIK3CA_B_D], 117417457 [PIK3CA_B_D], 117423098 [PIK3CA_B_D], 117425425 [PIK3CA_B_D], 117432219 [PIK3CA_B_D], 117401370 [PIK3R1_2_3], 117403662 [PIK3R1_2_3], 117404001 [PIK3R1_2_3], 117407471 [PIK3R1_2_3], 117417119 [PIK3R1_2_3], 117428991 [PIK3R1_2_3]).
- 117434440 [INS] activates 117428863 [INSR]/117966207 [INSR].
- 117428863 [INSR]/117966207 [INSR] activates irs2b/117412261 [IRS2].
- 117404425 [GCG] group (117404425 [GCG], 117411899 [GCG], 117411906 [GCG], 117426686 [GCG], 117426962 [GCG], 117426963 [GCG]) activates 117418629 [GCGR] group (117418629 [GCGR], 117422920 [GCGR], 117423276 [GCGR], 117424090 [GCGR]).
- 117418629 [GCGR] group activates gnb3a group and gna14a group.
- penkb group (penkb, pdyn, 117400162 [PENK], 117402232 [PNOC]) activates oprm1 group (oprm1, 117414171 [OPRD1], 117399843 [OPRK1], 117435709 [OPRK1], 117411406 [OPRM1], 117417480 [OPRL1], 117428741 [OPRL1]).
- oprm1 group activates gna14a group and gnao1a group.
- cga group (cga, 117430019 [TSHB], 117962742 [TSHB], 117403278 [CGA]) activates tshr/117422436 [TSHR]/117963945 [TSHR].
- tshr/117422436 [TSHR]/117963945 [TSHR] activates gnb3a group and gna14a group.
- gh1 group (gh1, 117397256 [GH], 117433528 [GH], 117966556 [GH]) activates 117401398 [GHR] group (117401398 [GHR], 117403905 [GHR], 117406215 [GHR], 117962288 [GHR], 117962629 [GHR]).
- 117401398 [GHR] group activates 117409044 [JAK2]/117421267 [JAK2].
- 117409044 [JAK2]/117421267 [JAK2] activates stat5a/117433413 [STAT5B].
- beta-Endorphin activates oprm1 group.
- 117414811 [IAPP]/117419514 [IAPP] activates calcr group (calcr, ramp2, 117399939 [CALCR], 117972247 [CALCR], 117400954 [RAMP1], 117401602 [RAMP1], 117426228 [RAMP1], 117967015 [RAMP1], 117433275 [RAMP2], 117399471 [RAMP3], 117435675 [RAMP3]).
- calcr group activates gnb3a group.
- 117967964 [EPO] activates epor/117409796 [EPOR].
- epor/117409796 [EPOR] activates 117409044 [JAK2]/117421267 [JAK2].
- 117411742 [GHRL]/117412524 [GHRL] activates 117404500 [GHSR] group (117404500 [GHSR], 117416961 [GHSR], 117423253 [GHSR], 117967942 [GHSR]).
- 117404500 [GHSR] group activates gnb3a group and gna14a group.
- cga/117432424 [FSHB]/117403278 [CGA] activates 117403445 [FSHR]/117410409 [FSHR].
- 117403445 [FSHR]/117410409 [FSHR] activates gnb3a group.
- 3',5'-Cyclic AMP activates 117414305 [RAPGEF4]/117426178 [RAPGEF4].
- 117964974 [LHB] group (cga, 117964974 [LHB], 117970810 [LHB], 117403278 [CGA]) activates lhcgr/117402858 [LHCGR]/117411610 [LHCGR].
- lhcgr/117402858 [LHCGR]/117411610 [LHCGR] activates gnb3a group and gna14a group.
- alpha-Melanotropin/beta-Melanotropin/gamma-Melanotropin activates mc1r group (mc1r, mc2r, 117425852 [MC1R], 117422271 [MC3R], 117425914 [MC3R], 117399736 [MC4R], 117435765 [MC4R]).
- mc1r group activates gnb3a group, gnao1a group and gna14a group.
- Corticotropin activates mc1r group.
- 117394997 [CCK]/117399224 [CCK] activates cckar group (cckar, 117406227 [CCKAR], 117406947 [CCKAR], 117421554 [CCKAR]).
- cckar group activates gna14a group and gngt1 group (gnb3a, gngt1, gngt2a, 117418024 [GNA12], 117431230 [GNA12], 117423695 [GNA13], 117967943 [GNB2], 117417145 [GNB4], 117423562 [GNB4], 117964299 [GNB5], 117402437 [GNG4], 117401393 [GNG7], 117428921 [GNG7], 117411720 [GNG10], 117402097 [GNG12], 117413369 [GNG12], 117417334 [GNG12], 117971992 [GNG12], 117431412 [GNG13], 117435160 [GNGT2]).
- gngt1 group activates rhoac group (rhoac, 117401697 [RHOA], 117404314 [RHOA], 117412320 [RHOA], 117429429 [RHOA], 117962391 [RHOA], 117963525 [RHOA]).
- gipr/117394424 [GIPR] activates gnb3a group.
- prl2 activates 117408391 [PRLR]/117421438 [PRLR].
- 117408391 [PRLR]/117421438 [PRLR] activates 117409044 [JAK2]/117421267 [JAK2].
- Triiodothyronine activates 117433498 [THRA] group (117433498 [THRA], 117434764 [THRA], 117971280 [THRA], 117394472 [THRB], 117400391 [THRB]).
- vip/117403364 [VIP] activates 117399302 [VIPR1] group (117399302 [VIPR1], 117399999 [VIPR1], 117435632 [VIPR1], 117435667 [VIPR1], 117394926 [VIPR2], 117399703 [VIPR2]).
- 117399302 [VIPR1] group activates gnb3a group, gnao1a group and gna14a group.
- 117432175 [CALC]/117434836 [CALC] activates calcr/117399939 [CALCR]/117972247 [CALCR].
- calcr/117399939 [CALCR]/117972247 [CALCR] activates gnb3a group, gnao1a group and gna14a group.
- Triiodothyronine activates 117413994 [ITGAV] group (117413994 [ITGAV], 117426837 [ITGAV], 117433491 [ITGB3], 117434519 [ITGB3]).
- 117413994 [ITGAV] group activates plcb2 group and 117419815 [SRC]/117431239 [SRC].
- Thyroxine activates 117413994 [ITGAV] group.
- Calcitonin gene-related peptide 1/Calcitonin gene-related peptide 2 activates calcr/117399939 [CALCR]/117972247 [CALCR].
- Estradiol-17beta activates esr1/117402328 [ESR1] and gper1/117973720 [GPER1].
- gper1/117973720 [GPER1] activates gnb3a group.
- esr1/117402328 [ESR1] activates 117419815 [SRC]/117431239 [SRC].
- 117419815 [SRC]/117431239 [SRC] activates pik3cb group.
- smad9 group (smad9, 117409514 [SMAD1], 117421397 [SMAD1], 117412980 [SMAD5], 117431188 [SMAD5], 117406046 [SMAD9]) activates 117395592 [SMAD4] group (117395592 [SMAD4], 117409333 [SMAD4], 117421209 [SMAD4], 117962470 [SMAD4], 117968709 [SMAD4]).
- 117400002 [PTH1R]/117416418 [PTH1R]/117435253 [PTH1R] activates gna14a group and gnb3a group.
- 117422945 [ADIPOQ] activates 117431384 [ADIPOR].
- 117431384 [ADIPOR] activates 117412282 [APPL1]/117969221 [APPL1]/117970025 [APPL1].
- 117412282 [APPL1]/117969221 [APPL1]/117970025 [APPL1] activates 117428959 [STK11]/117962902 [STK11].
- 117419699 [LEP] activates 117404132 [LEPR]/117416552 [LEPR].
- 117404132 [LEPR]/117416552 [LEPR] activates 117409044 [JAK2]/117421267 [JAK2].
- 117423252 [THPO] activates 117404240 [TPOR]/117416652 [TPOR].
- 117404240 [TPOR]/117416652 [TPOR] activates 117409044 [JAK2]/117421267 [JAK2].

[Genes]
- 117417151: phosphatidylinositol 4,5-bisphosphate 3-kinase catalytic subunit beta isoform-like [K00922; EC 2.7.1.153]
- 117417457: phosphatidylinositol 4,5-bisphosphate 3-kinase catalytic subunit alpha isoform [K00922; EC 2.7.1.153]
- 117423098: phosphatidylinositol 4,5-bisphosphate 3-kinase catalytic subunit alpha isoform-like [K00922; EC 2.7.1.153]
- pik3cb (117423331): phosphatidylinositol 4,5-bisphosphate 3-kinase catalytic subunit beta isoform isoform X1 [K00922; EC 2.7.1.153]
- 117425425: LOW QUALITY PROTEIN: phosphatidylinositol 4,5-bisphosphate 3-kinase catalytic subunit delta isoform-like [K00922; EC 2.7.1.153]
- 117432219: LOW QUALITY PROTEIN: phosphatidylinositol 4,5-bisphosphate 3-kinase catalytic subunit delta isoform-like [K00922; EC 2.7.1.153]
- dio1 (117417108): type I iodothyronine deiodinase [K01562; EC 1.21.99.4]
- 117401370: phosphatidylinositol 3-kinase regulatory subunit gamma-like isoform X1 [K02649]
- 117403662: phosphatidylinositol 3-kinase regulatory subunit alpha isoform X1 [K02649]
- 117404001: phosphatidylinositol 3-kinase regulatory subunit alpha isoform X2 [K02649]
- 117407471: phosphatidylinositol 3-kinase regulatory subunit gamma isoform X1 [K02649]
- 117417119: phosphatidylinositol 3-kinase regulatory subunit gamma-like isoform X1 [K02649]
- 117428991: phosphatidylinositol 3-kinase regulatory subunit gamma-like isoform X1 [K02649]
- 117397757: alpha-1A adrenergic receptor [K04135]
- 117417686: LOW QUALITY PROTEIN: alpha-1A adrenergic receptor-like [K04135]
- 117966103: alpha-1A adrenergic receptor-like [K04135]
- 117412908: alpha-1B adrenergic receptor-like [K04136]
- 117973754: alpha-1B adrenergic receptor-like [K04136]
- 117408908: alpha-1D adrenergic receptor-like [K04137]
- 117420968: alpha-1A adrenergic receptor-like [K04137]
- adra2a (117415017): alpha-2A adrenergic receptor [K04138]
- 117418090: alpha-2A adrenergic receptor-like [K04138]
- 117397801: alpha-2B adrenergic receptor [K04139]
- 117966111: alpha-2C adrenergic receptor-like [K04139]
- 117409626: alpha-2C adrenergic receptor-like [K04140]
- 117413076: alpha-2Db adrenergic receptor-like [K04140]
- 117420996: alpha-2C adrenergic receptor-like [K04140]
- 117415298: beta-1 adrenergic receptor-like [K04141]
- adrb1 (117418120): beta-1 adrenergic receptor [K04141]
- 117431096: beta-2 adrenergic receptor-like [K04142]
- 117964630: beta-2 adrenergic receptor-like [K04142]
- 117397716: beta-2 adrenergic receptor isoform X1 [K04143]
- 117962450: beta-2 adrenergic receptor-like isoform X1 [K04143]
- 117413161: D(1) dopamine receptor-like [K04144]
- 117431345: D(1) dopamine receptor-like isoform X1 [K04144]
- 117397142: D(2) dopamine receptor B-like [K04145]
- 117397444: D(2) dopamine receptor B-like [K04145]
- 117433922: D(2) dopamine receptor A-like [K04145]
- 117964779: D(2) dopamine receptor A-like [K04145]
- 117406286: D(3) dopamine receptor [K04146]
- 117972721: D(3) dopamine receptor-like [K04146]
- 117415356: D(4) dopamine receptor-like [K04147]
- 117432453: D(4) dopamine receptor-like [K04147]
- 117434428: D(4) dopamine receptor-like [K04147]
- 117406812: type-1 angiotensin II receptor A-like [K04166]
- agtr1a (117416886): type-1 angiotensin II receptor [K04166]
- 117423670: type-1 angiotensin II receptor-like [K04166]
- 117412500: type-2 angiotensin II receptor-like [K04167]
- 117430491: type-2 angiotensin II receptor-like [K04167]
- 117406227: cholecystokinin receptor-like [K04194]
- 117406947: cholecystokinin receptor-like [K04194]
- cckar (117408393): cholecystokinin receptor type A [K04194]
- 117421554: cholecystokinin receptor type A-like [K04194]
- mc1r (117424474): melanocyte-stimulating hormone receptor [K04199]
- 117425852: melanocyte-stimulating hormone receptor-like [K04199]
- mc2r (117400761): adrenocorticotropic hormone receptor [K04200]
- 117422271: melanocortin receptor 3-like [K04201]
- 117425914: melanocortin receptor 3-like [K04201]
- 117399736: melanocortin receptor 4-like [K04202]
- 117435765: melanocortin receptor 4-like [K04202]
- 117414171: LOW QUALITY PROTEIN: delta-type opioid receptor-like [K04213]
- 117399843: delta-type opioid receptor-like [K04214]
- 117435709: delta-type opioid receptor-like [K04214]
- oprm1 (117402701): mu-type opioid receptor [K04215]
- 117411406: mu-type opioid receptor-like isoform X1 [K04215]
- 117417480: delta-type opioid receptor-like isoform X1 [K04216]
- 117428741: delta-type opioid receptor-like isoform X1 [K04216]
- 117398585: somatostatin receptor type 1 [K04217]
- 117422203: LOW QUALITY PROTEIN: somatostatin receptor type 1-like [K04217]
- 117963887: somatostatin receptor type 1-like [K04217]
- 117967852: somatostatin receptor type 1-like [K04217]
- 117973922: somatostatin receptor type 1-like [K04217]
- 117423444: somatostatin receptor type 2-like [K04218]
- 117423609: somatostatin receptor type 2-like [K04218]
- 117424251: somatostatin receptor type 2-like [K04218]
- 117424773: somatostatin receptor type 2-like [K04218]
- 117432907: LOW QUALITY PROTEIN: somatostatin receptor type 5-like [K04219]
- 117968000: LOW QUALITY PROTEIN: somatostatin receptor type 5-like [K04219]
- 117417779: somatostatin receptor type 5 [K04221]
- 117431315: somatostatin receptor type 5-like [K04221]
- 117415214: arg8-vasotocin receptor-like [K04226]
- 117419608: arg8-vasotocin receptor-like [K04226]
- 117426213: vasopressin V1b receptor-like [K04227]
- 117435559: vasopressin V1b receptor-like [K04227]
- 117970990: vasopressin V1b receptor-like [K04227]
- 117411751: oxytocin receptor-like [K04228]
- 117412522: oxytocin receptor-like [K04228]
- 117414619: arg8-vasotocin receptor-like [K04228]
- 117419705: arg8-vasotocin receptor-like [K04228]
- 117411970: isotocin receptor-like [K04229]
- 117413777: isotocin receptor-like [K04229]
- 117403187: orexin receptor type 2-like [K04239]
- hcrtr2 (117411270): orexin receptor type 2 [K04239]
- 117413432: orexin receptor type 1-like [K04239]
- 117413596: orexin receptor type 1-like [K04239]
- gper1 (117418156): G-protein coupled estrogen receptor 1 [K04246]
- 117973720: G-protein coupled estrogen receptor 1-like [K04246]
- 117403445: follicle-stimulating hormone receptor-like [K04247]
- 117410409: follicle-stimulating hormone receptor [K04247]
- 117402858: lutropin-choriogonadotropic hormone receptor-like [K04248]
- lhcgr (117411342): lutropin-choriogonadotropic hormone receptor [K04248]
- 117411610: lutropin-choriogonadotropic hormone receptor-like [K04248]
- 117422436: thyrotropin receptor-like [K04249]
- tshr (117423200): thyrotropin receptor-like [K04249]
- 117963945: thyrotropin receptor-like [K04249]
- 117395325: gonadotropin-releasing hormone II receptor-like isoform X1 [K04280]
- 117395601: gonadotropin-releasing hormone II receptor-like [K04280]
- 117420434: putative gonadotropin-releasing hormone II receptor [K04280]
- 117428344: vasopressin V1b receptor-like [K04280]
- 117428348: gonadotropin-releasing hormone II receptor-like [K04280]
- 117429716: gonadotropin-releasing hormone II receptor-like [K04280]
- 117429719: vasopressin V1b receptor-like [K04280]
- 117962353: gonadotropin-releasing hormone II receptor-like [K04280]
- 117969843: gonadotropin-releasing hormone II receptor-like [K04280]
- 117394284: thyrotropin-releasing hormone receptor-like isoform X1 [K04282]
- 117400768: thyrotropin-releasing hormone receptor-like [K04282]
- 117418442: thyrotropin-releasing hormone receptor-like [K04282]
- 117424826: thyrotropin-releasing hormone receptor-like [K04282]
- trhr2 (117425537): thyrotropin releasing hormone receptor 2 [K04282]
- 117429724: thyrotropin-releasing hormone receptor-like [K04282]
- 117404500: growth hormone secretagogue receptor type 1-like [K04284]
- 117416961: growth hormone secretagogue receptor type 1-like [K04284]
- 117423253: growth hormone secretagogue receptor type 1-like [K04284]
- 117967942: growth hormone secretagogue receptor type 1-like [K04284]
- 117397718: prolactin-releasing peptide receptor-like [K04314]
- 117416007: prolactin-releasing peptide receptor-like [K04314]
- 117416054: prolactin-releasing peptide receptor-like [K04314]
- 117417695: prolactin-releasing peptide receptor-like [K04314]
- 117422241: prolactin-releasing peptide receptor-like [K04314]
- 117430519: prolactin-releasing peptide receptor-like [K04314]
- 117435107: prolactin-releasing peptide receptor-like [K04314]
- 117968939: prolactin-releasing peptide receptor-like [K04314]
- 117417659: melanin-concentrating hormone receptor 1-like [K04320]
- 117423602: melanin-concentrating hormone receptor 1-like [K04320]
- 117424769: melanin-concentrating hormone receptor 1-like [K04320]
- 117424779: melanin-concentrating hormone receptor 1-like [K04320]
- 117431184: melanin-concentrating hormone receptor 1-like [K04320]
- 117402119: cAMP-dependent protein kinase catalytic subunit alpha isoform X1 [K04345; EC 2.7.11.11]
- 117413096: cAMP-dependent protein kinase catalytic subunit beta isoform X1 [K04345; EC 2.7.11.11]
- 117417322: cAMP-dependent protein kinase catalytic subunit beta isoform X1 [K04345; EC 2.7.11.11]
- 117962254: cAMP-dependent protein kinase catalytic subunit alpha-like isoform X1 [K04345; EC 2.7.11.11]
- 117418024: guanine nucleotide-binding protein subunit alpha-12-like [K04346]
- 117431230: guanine nucleotide-binding protein subunit alpha-12 isoform X1 [K04346]
- 117402097: guanine nucleotide-binding protein G(I)/G(S)/G(O) subunit gamma-12-like [K04347]
- 117413369: guanine nucleotide-binding protein G(I)/G(S)/G(O) subunit gamma-12-like [K04347]
- 117417334: guanine nucleotide-binding protein G(I)/G(S)/G(O) subunit gamma-12-like [K04347]
- 117971992: guanine nucleotide-binding protein G(I)/G(S)/G(O) subunit gamma-12-like [K04347]
- 117414305: rap guanine nucleotide exchange factor 4 isoform X1 [K04351]
- 117426178: rap guanine nucleotide exchange factor 4-like isoform X1 [K04351]
- 117409044: tyrosine-protein kinase JAK2-like [K04447; EC 2.7.10.2]
- 117421267: tyrosine-protein kinase JAK2-like isoform X1 [K04447; EC 2.7.10.2]
- 117395592: mothers against decapentaplegic homolog 4 isoform X1 [K04501]
- 117409333: mothers against decapentaplegic homolog 4 isoform X1 [K04501]
- 117421209: mothers against decapentaplegic homolog 4-like isoform X1 [K04501]
- 117962470: mothers against decapentaplegic homolog 4 isoform X1 [K04501]
- 117968709: mothers against decapentaplegic homolog 4-like isoform X1 [K04501]
- 117401697: rho-related GTP-binding protein RhoA-C [K04513]
- 117404314: rho-related GTP-binding protein RhoA-C [K04513]
- 117412320: transforming protein RhoA [K04513]
- 117429429: rho-related GTP-binding protein RhoA-D [K04513]
- 117962391: rho-related GTP-binding protein RhoA-D [K04513]
- 117963525: transforming protein RhoA [K04513]
- rhoac (117971333): rho-related GTP-binding protein RhoA-C-like [K04513]
- 117434440: insulin-like [K04526]
- 117428863: LOW QUALITY PROTEIN: insulin receptor-like [K04527; EC 2.7.10.1]
- 117966207: LOW QUALITY PROTEIN: insulin receptor-like [K04527; EC 2.7.10.1]
- gnao1a (117424108): guanine nucleotide-binding protein G(o) subunit alpha [K04534]
- 117967943: guanine nucleotide-binding protein G(I)/G(S)/G(T) subunit beta-2 [K04537]
- 117417145: guanine nucleotide-binding protein subunit beta-4 [K04538]
- 117423562: guanine nucleotide-binding protein subunit beta-4 [K04538]
- 117964299: guanine nucleotide-binding protein subunit beta-5-like [K04539]
- 117402437: guanine nucleotide-binding protein G(I)/G(S)/G(O) subunit gamma-4-like [K04541]
- 117401393: guanine nucleotide-binding protein G(I)/G(S)/G(O) subunit gamma-7 [K04543]
- 117428921: guanine nucleotide-binding protein G(I)/G(S)/G(O) subunit gamma-7 [K04543]
- 117411720: guanine nucleotide-binding protein G(I)/G(S)/G(O) subunit gamma-10 [K04545]
- 117431412: guanine nucleotide-binding protein G(I)/G(S)/G(O) subunit gamma-13-like [K04547]
- gngt1 (117399366): guanine nucleotide-binding protein G(T) subunit gamma-T1 [K04548]
- gngt2a (117433261): guanine nucleotide-binding protein G(I)/G(S)/G(O) subunit gamma-T2 [K04549]
- 117435160: guanine nucleotide-binding protein G(I)/G(S)/G(O) subunit gamma-T2 [K04549]
- calcr (117394898): calcitonin gene-related peptide type 1 receptor [K04576]
- 117399939: LOW QUALITY PROTEIN: calcitonin gene-related peptide type 1 receptor-like [K04576]
- 117972247: calcitonin gene-related peptide type 1 receptor-like [K04576]
- crhr1 (117433310): LOW QUALITY PROTEIN: corticotropin-releasing factor receptor 1 [K04578]
- 117970161: corticotropin-releasing factor receptor 1 [K04578]
- 117399726: corticotropin-releasing factor receptor 2-like [K04579]
- 117435756: corticotropin-releasing factor receptor 2-like [K04579]
- 117394424: glucagon receptor-like [K04580]
- gipr (117415155): glucagon receptor [K04580]
- 117418629: glucagon receptor-like isoform X1 [K04583]
- 117422920: glucagon receptor-like [K04583]
- 117423276: glucagon-like peptide 1 receptor [K04583]
- 117424090: glucagon receptor-like [K04583]
- 117394551: growth hormone-releasing hormone receptor-like [K04584]
- ghrhrl (117400000): growth hormone releasing hormone receptor, like [K04584]
- 117400002: parathyroid hormone/parathyroid hormone-related peptide receptor-like [K04585]
- 117416418: parathyroid hormone/parathyroid hormone-related peptide receptor-like [K04585]
- 117435253: parathyroid hormone/parathyroid hormone-related peptide receptor-like [K04585]
- 117399302: vasoactive intestinal polypeptide receptor-like isoform X1 [K04589]
- 117399999: vasoactive intestinal polypeptide receptor-like [K04589]
- 117435632: vasoactive intestinal polypeptide receptor 1-like [K04589]
- 117435667: vasoactive intestinal polypeptide receptor-like [K04589]
- 117394926: vasoactive intestinal polypeptide receptor 2-like [K04590]
- 117399703: vasoactive intestinal polypeptide receptor 2-like [K04590]
- 117411929: guanine nucleotide-binding protein G(i) subunit alpha-2 [K04630]
- 117413834: guanine nucleotide-binding protein G(i) subunit alpha-2 [K04630]
- 117415649: guanine nucleotide-binding protein G(i) subunit alpha-1 [K04630]
- 117419852: guanine nucleotide-binding protein G(i) subunit alpha-1-like [K04630]
- 117430950: guanine nucleotide-binding protein G(i) subunit alpha [K04630]
- 117966022: guanine nucleotide-binding protein G(i) subunit alpha [K04630]
- 117422288: guanine nucleotide-binding protein G(s) subunit alpha-like isoform X1 [K04632]
- 117431829: guanine nucleotide-binding protein G(s) subunit alpha isoform X1 [K04632]
- 117421535: guanine nucleotide-binding protein G(q) subunit alpha [K04634]
- 117408955: guanine nucleotide-binding protein subunit alpha-14 [K04636]
- gna14a (117421425): guanine nucleotide-binding protein subunit alpha-14 [K04636]
- 117423695: guanine nucleotide-binding protein subunit alpha-13 [K04639]
- 117401371: muellerian-inhibiting factor-like [K04665]
- 117428873: muellerian-inhibiting factor-like [K04665]
- 117414699: bone morphogenetic protein receptor type-1A-like [K04673; EC 2.7.11.30]
- 117417723: bone morphogenetic protein receptor type-1A-like isoform X1 [K04673; EC 2.7.11.30]
- 117401043: activin receptor type-1 isoform X1 [K04675; EC 2.7.11.30]
- 117410035: activin receptor type-1 isoform X1 [K04675; EC 2.7.11.30]
- 117423648: activin receptor type-1-like [K04675; EC 2.7.11.30]
- 117426847: activin receptor type-1-like [K04675; EC 2.7.11.30]
- 117962743: activin receptor type-1-like [K04675; EC 2.7.11.30]
- 117969899: activin receptor type-1-like [K04675; EC 2.7.11.30]
- 117409514: mothers against decapentaplegic homolog 1-like isoform X1 [K04676]
- 117421397: mothers against decapentaplegic homolog 1 [K04676]
- 117412971: LOW QUALITY PROTEIN: melanin-concentrating hormone receptor 1-like [K05054]
- 117431031: melanin-concentrating hormone receptor 1-like [K05054]
- 117404132: LOW QUALITY PROTEIN: leptin receptor-like [K05062]
- 117416552: leptin receptor-like isoform X1 [K05062]
- 117409796: erythropoietin receptor [K05079]
- epor (117965544): erythropoietin receptor [K05079]
- 117401398: growth hormone receptor-like [K05080]
- 117403905: growth hormone receptor [K05080]
- 117406215: prolactin receptor-like [K05080]
- 117962288: growth hormone receptor-like isoform X1 [K05080]
- 117962629: growth hormone receptor-like [K05080]
- 117408391: LOW QUALITY PROTEIN: prolactin receptor-like [K05081]
- 117421438: prolactin receptor-like isoform X1 [K05081]
- 117404240: thrombopoietin receptor-like isoform X1 [K05082]
- 117416652: thrombopoietin receptor-like [K05082]
- 117427860: insulin-like growth factor 1 receptor [K05087; EC 2.7.10.1]
- 117963120: insulin-like growth factor 1 receptor [K05087; EC 2.7.10.1]
- 117394997: cholecystokinin-like [K05226]
- 117399224: cholecystokinin-like [K05226]
- 117403299: pro-opiomelanocortin-like [K05228]
- 117411446: pro-opiomelanocortin [K05228]
- pmch (117414869): pro-MCH [K05229]
- 117419501: pro-MCH-like [K05229]
- 117404541: somatostatin-1 [K05237]
- 117417431: somatostatin-like [K05237]
- 117417454: somatostatin-1-like [K05237]
- 117423209: somatostatin-1-like [K05237]
- 117423724: somatostatin-like [K05237]
- 117967985: somatostatin-1-like [K05237]
- 117403773: vasotocin-neurophysin VT-like [K05242]
- 117404099: vasotocin-neurophysin VT-like [K05242]
- 117404102: oxytocin-neurophysin 1 [K05242]
- 117966150: oxytocin-neurophysin 1-like [K05242]
- 117405837: orexin-like [K05246]
- hcrt (117433226): orexin [K05246]
- 117973157: orexin-like [K05246]
- 117432424: LOW QUALITY PROTEIN: gonadotropin subunit beta-1 [K05250]
- 117430019: thyrotropin subunit beta isoform X1 [K05251]
- 117962742: thyrotropin subunit beta-like [K05251]
- 117397831: progonadoliberin-1-like [K05252]
- 117404111: progonadoliberin-2 [K05252]
- 117968927: progonadoliberin-1-like [K05252]
- 117969117: progonadoliberin-2-like [K05252]
- 117411745: pro-thyrotropin-releasing hormone-A-like [K05253]
- 117412634: pro-thyrotropin-releasing hormone-A-like [K05253]
- 117964064: pro-thyrotropin-releasing hormone-A-like [K05253]
- 117411742: ghrelin-like [K05254]
- 117412524: ghrelin-like [K05254]
- 117394966: corticoliberin-like [K05256]
- 117400473: corticoliberin-like [K05256]
- 117964412: corticoliberin-like [K05256]
- 117411816: urocortin-3-like [K05257]
- ucn3l (117420105): urocortin 3, like [K05257]
- 117963464: urocortin-3-like [K05257]
- 117404425: glucagon [K05259]
- 117411899: glucagon-2-like [K05259]
- 117411906: glucagon-like [K05259]
- 117426686: glucagon-2-like [K05259]
- 117426962: glucagon-like [K05259]
- 117426963: glucagon-2-like [K05259]
- ghrh (117420752): somatoliberin [K05260]
- 117403364: VIP peptides-like [K05264]
- vip (117410386): VIP peptides [K05264]
- 117406240: growth hormone secretagogue receptor type 1-like [K05266]
- mlnr (117407200): motilin receptor [K05266]
- prlh (117403538): prolactin-releasing peptide [K05269]
- 117419699: leptin-like [K05424]
- 117967964: uncharacterized protein LOC117967964 isoform X1 [K05437]
- 117397256: somatolactin [K05438]
- 117433528: somatotropin-2 [K05438]
- gh1 (117435114): somatotropin [K05438]
- 117966556: somatolactin [K05438]
- prl2 (117414987): prolactin 2 [K05439]
- 117414927: insulin-like growth factor I isoform X1 [K05459]
- igf1 (117419510): insulin-like growth factor I isoform X1 [K05459]
- 117433498: thyroid hormone receptor alpha-like [K05547]
- 117434764: LOW QUALITY PROTEIN: thyroid hormone receptor alpha [K05547]
- 117971280: thyroid hormone receptor alpha-like [K05547]
- 117419815: proto-oncogene tyrosine-protein kinase Src-like isoform X1 [K05704; EC 2.7.10.2]
- 117431239: proto-oncogene tyrosine-protein kinase Src-like isoform X1 [K05704; EC 2.7.10.2]
- 117397814: D(1) dopamine receptor-like [K05840]
- drd5a (117409590): D(1B) dopamine receptor [K05840]
- 117414499: D(1C) dopamine receptor-like [K05840]
- 117417664: D(1C) dopamine receptor-like [K05840]
- 117420392: D(1B) dopamine receptor-like [K05840]
- 117962349: D(1) dopamine receptor-like [K05840]
- 117398658: 1-phosphatidylinositol 4,5-bisphosphate phosphodiesterase beta-3 [K05858; EC 3.1.4.11]
- 117402388: 1-phosphatidylinositol 4,5-bisphosphate phosphodiesterase beta-4 isoform X1 [K05858; EC 3.1.4.11]
- 117402733: 1-phosphatidylinositol 4,5-bisphosphate phosphodiesterase beta-1-like [K05858; EC 3.1.4.11]
- 117410730: 1-phosphatidylinositol 4,5-bisphosphate phosphodiesterase beta-1 [K05858; EC 3.1.4.11]
- 117411059: 1-phosphatidylinositol 4,5-bisphosphate phosphodiesterase beta-4 isoform X1 [K05858; EC 3.1.4.11]
- plcb2 (117422522): LOW QUALITY PROTEIN: 1-phosphatidylinositol 4,5-bisphosphate phosphodiesterase beta-2 [K05858; EC 3.1.4.11]
- 117967866: 1-phosphatidylinositol 4,5-bisphosphate phosphodiesterase beta-3-like [K05858; EC 3.1.4.11]
- 117413994: integrin alpha-V-like [K06487]
- 117426837: integrin alpha-V-like [K06487]
- 117433491: integrin beta-3-like [K06493]
- 117434519: integrin beta-3-like [K06493]
- 117423252: thrombopoietin [K06854]
- irs2b (117407256): insulin receptor substrate 2 [K07187]
- 117412261: insulin receptor substrate 2 [K07187]
- 117422945: adiponectin-like [K07296]
- 117431384: adiponectin receptor protein 1 [K07297]
- 117428959: serine/threonine-protein kinase STK11 isoform X2 [K07298; EC 2.7.11.1]
- 117962902: serine/threonine-protein kinase STK11 isoform X1 [K07298; EC 2.7.11.1]
- 117397688: cGMP-dependent protein kinase 1-like [K07376; EC 2.7.11.12]
- 117414972: cGMP-dependent protein kinase 1 isoform X1 [K07376; EC 2.7.11.12]
- 117418513: cGMP-dependent protein kinase 1-like isoform X1 [K07376; EC 2.7.11.12]
- gnb3a (117425396): guanine nucleotide-binding protein G(I)/G(S)/G(T) subunit beta-3 [K07825]
- 117414811: islet amyloid polypeptide-like [K08039]
- 117419514: islet amyloid polypeptide-like [K08039]
- 117394455: adenylate cyclase type 1-like [K08041; EC 4.6.1.1]
- 117399269: adenylate cyclase type 1-like [K08041; EC 4.6.1.1]
- adcy2b (117394673): adenylate cyclase type 2 isoform X1 [K08042; EC 4.6.1.1]
- 117399819: adenylate cyclase type 2-like [K08042; EC 4.6.1.1]
- adcy3a (117403044): adenylate cyclase type 3 isoform X1 [K08043; EC 4.6.1.1]
- 117398126: adenylate cyclase type 2-like [K08044; EC 4.6.1.1]
- 117398838: LOW QUALITY PROTEIN: adenylate cyclase type 2-like [K08044; EC 4.6.1.1]
- 117408099: LOW QUALITY PROTEIN: adenylate cyclase type 5-like [K08045; EC 4.6.1.1]
- 117426957: adenylate cyclase type 5 [K08045; EC 4.6.1.1]
- 117400918: adenylate cyclase type 6 [K08046; EC 4.6.1.1]
- 117966951: adenylate cyclase type 6-like [K08046; EC 4.6.1.1]
- adcy7 (117424464): adenylate cyclase type 7 isoform X1 [K08047; EC 4.6.1.1]
- 117425878: adenylate cyclase type 2-like [K08047; EC 4.6.1.1]
- adcy8 (117399547): adenylate cyclase type 8 isoform X1 [K08048; EC 4.6.1.1]
- 117418288: adenylate cyclase type 9 [K08049; EC 4.6.1.1]
- adcy9 (117431652): LOW QUALITY PROTEIN: adenylate cyclase type 9 [K08049; EC 4.6.1.1]
- slc16a10 (117402691): monocarboxylate transporter 10 [K08187]
- 117410905: monocarboxylate transporter 10-like [K08187]
- slc16a2 (117430796): LOW QUALITY PROTEIN: monocarboxylate transporter 8 [K08231]
- 117394472: thyroid hormone receptor beta-A-like isoform X1 [K08362]
- 117400391: thyroid hormone receptor beta-A isoform X1 [K08362]
- 117400954: receptor activity-modifying protein 1-like [K08447]
- 117401602: receptor activity-modifying protein 1-like [K08447]
- 117426228: receptor activity-modifying protein 1-like [K08447]
- 117967015: receptor activity-modifying protein 1-like [K08447]
- 117433275: receptor activity-modifying protein 2-like [K08448]
- ramp2 (117433328): receptor activity-modifying protein 1-like isoform X1 [K08448]
- 117399471: receptor activity-modifying protein 3-like [K08449]
- 117435675: receptor activity-modifying protein 3-like isoform X1 [K08449]
- 117964974: gonadotropin subunit beta-like [K08521]
- 117970810: gonadotropin subunit beta-like [K08521]
- 117403278: glycoprotein hormones alpha chain-like [K08522]
- cga (117410805): glycoprotein hormones alpha chain-like [K08522]
- 117402328: estrogen receptor alpha [K08550]
- esr1 (117410343): estrogen receptor alpha [K08550]
- 117412282: LOW QUALITY PROTEIN: DCC-interacting protein 13-alpha [K08733]
- 117969221: LOW QUALITY PROTEIN: DCC-interacting protein 13-alpha-like [K08733]
- 117970025: DCC-interacting protein 13-alpha-like [K08733]
- 117414680: solute carrier organic anion transporter family member 1C1-like [K08747]
- 117414830: solute carrier organic anion transporter family member 1C1-like isoform X1 [K08747]
- 117415863: solute carrier organic anion transporter family member 1C1-like isoform X1 [K08747]
- slco1d1 (117415864): solute carrier organic anion transporter family, member 1D1 isoform X1 [K08747]
- 117419943: solute carrier organic anion transporter family member 1C1-like [K08747]
- 117419952: solute carrier organic anion transporter family member 1C1-like [K08747]
- 117420143: LOW QUALITY PROTEIN: solute carrier organic anion transporter family member 1C1-like [K08747]
- agt (117410777): angiotensinogen [K09821]
- 117433413: signal transducer and activator of transcription 5B [K11224]
- stat5a (117435028): signal transducer and activator of transcription 5B [K11224]
- 117395595: atrial natriuretic peptide receptor 1-like [K12323; EC 4.6.1.2]
- 117965078: atrial natriuretic peptide receptor 1-like [K12323; EC 4.6.1.2]
- 117409059: LOW QUALITY PROTEIN: atrial natriuretic peptide receptor 2-like [K12324; EC 4.6.1.2]
- 117409117: atrial natriuretic peptide receptor 1-like [K12324; EC 4.6.1.2]
- 117411105: atrial natriuretic peptide receptor 2-like [K12324; EC 4.6.1.2]
- 117416441: atrial natriuretic peptide receptor 2-like [K12324; EC 4.6.1.2]
- 117420438: atrial natriuretic peptide receptor 2-like [K12324; EC 4.6.1.2]
- 117963557: LOW QUALITY PROTEIN: atrial natriuretic peptide receptor 2-like [K12324; EC 4.6.1.2]
- 117970475: atrial natriuretic peptide receptor 1-like [K12324; EC 4.6.1.2]
- 117432175: calcitonin-like isoform X1 [K12332]
- 117434836: calcitonin-like isoform X1 [K12332]
- 117425089: ventricular natriuretic peptide [K12334]
- 117426083: natriuretic peptides A [K12334]
- 117394670: nitric oxide synthase, endothelial-like [K13240; EC 1.14.13.39]
- 117394704: nitric oxide synthase, endothelial-like [K13240; EC 1.14.13.39]
- 117426910: nitric oxide synthase, brain-like [K13240; EC 1.14.13.39]
- 117428352: nitric oxide synthase, brain-like [K13240; EC 1.14.13.39]
- 117408649: bone morphogenetic protein receptor type-1B isoform X1 [K13578; EC 2.7.11.30]
- 117420858: LOW QUALITY PROTEIN: bone morphogenetic protein receptor type-1B-like [K13578; EC 2.7.11.30]
- 117434605: gastrin/cholecystokinin-like peptide [K13768]
- 117431928: insulin-like growth factor II [K13769]
- 117435150: insulin-like growth factor II [K13769]
- slc40a1 (117412305): solute carrier family 40 member 1 isoform X1 [K14685]
- 117427204: solute carrier family 40 member 1-like [K14685]
- si:ch211-254p10.2 (117435797): solute carrier family 40 member 1 [K14685]
- 117405600: ferroxidase HEPHL1 isoform X1 [K14735; EC 1.16.3.1]
- 117406283: ferroxidase HEPHL1-like isoform X1 [K14735; EC 1.16.3.1]
- 117412459: hephaestin-like [K14735; EC 1.16.3.1]
- 117430188: LOW QUALITY PROTEIN: hephaestin-like [K14735; EC 1.16.3.1]
- pdyn (117433927): proenkephalin-B [K15840]
- 117412980: LOW QUALITY PROTEIN: mothers against decapentaplegic homolog 5 [K16790]
- 117431188: LOW QUALITY PROTEIN: mothers against decapentaplegic homolog 5-like [K16790]
- 117406046: mothers against decapentaplegic homolog 9 [K16791]
- smad9 (117406637): mothers against decapentaplegic homolog 9 [K16791]
- 117422569: type II iodothyronine deiodinase-like [K17904; EC 1.21.99.4]
- 117424881: type II iodothyronine deiodinase-like [K17904; EC 1.21.99.4]
- penkb (117394942): proenkephalin b [K18832]
- 117400162: proenkephalin-A-like [K18832]
- prkg3 (117410442): cGMP-dependent protein kinase 1 [K19477; EC 2.7.11.12]
- 117417630: LOW QUALITY PROTEIN: cGMP-dependent protein kinase 2 [K19477; EC 2.7.11.12]
- 117962943: cGMP-dependent protein kinase 2-like isoform X1 [K19477; EC 2.7.11.12]
- 117433660: hepcidin-like [K23106]
- 117434269: hepcidin-like [K23106]
- 117402780: UI-like [K23142]
- ucn1 (117411595): urotensin 1 [K23142]
- 117402232: prepronociceptin-like [K25696]
